N(7)-methylguanine-tRNA biosynthesis in Ferrimonas balearica DSM 9799

Class: tRNA modification. Proteins placed by automatic annotation (unreviewed entries).

Member: tRNA (guanine(46)-N(7))-methyltransferase (EC 2.1.1.33). Genes: trmB (Fbal_2955, E1STC3)
  guanosine(46) in tRNA + S-adenosyl-L-methionine = N(7)-methylguanosine(46) in tRNA + S-adenosyl-L-homocysteine [RHEA:42708]
